Purine nucleoside salvage in Streptomyces clavuligerus

Class: Purine metabolism. Proteins placed by automatic annotation (unreviewed entries).

Member: purine-nucleoside phosphorylase (EC 2.4.2.1). Genes: SCLAV_2325 (E2Q7J2)
  a purine D-ribonucleoside + phosphate = a purine nucleobase + alpha-D-ribose 1-phosphate [RHEA:19805]
Member: purine-nucleoside phosphorylase (EC 2.4.2.1). Genes: deoD (SCLAV_3825, E2Q3I2)
  a purine 2'-deoxy-D-ribonucleoside + phosphate = a purine nucleobase + 2-deoxy-alpha-D-ribose 1-phosphate [RHEA:36431]
